Organism: Homo sapiens

Predicted complexes listed under this subunit:
1. PFAS, [this subunit] [hu.MAP3]

Subunit: MAP3K6